Organism: Photorhabdus aegyptia. Proteins placed by automatic annotation (unreviewed entries).

Sub-pathway: isocitrate from oxaloacetate
Step 1 of 2: citrate synthase (unknown stereospecificity) (EC 2.3.3.16); citrate (Si)-synthase (EC 2.3.3.1). Genes: BA1DRAFT_03208 (A0A022PIE6)
  oxaloacetate + acetyl-CoA + H2O = citrate + CoA + H(+) [RHEA:16845]
Step 1 of 2: citrate synthase (unknown stereospecificity) (EC 2.3.3.16); citrate (Si)-synthase (EC 2.3.3.1); 2-methylcitrate synthase (EC 2.3.3.5). Genes: BA1DRAFT_01541 (A0A022PJT4)
  oxaloacetate + acetyl-CoA + H2O = citrate + CoA + H(+) [RHEA:16845]
  propanoyl-CoA + oxaloacetate + H2O = (2S,3S)-2-methylcitrate + CoA + H(+) [RHEA:23780]
Step 2 of 2: aconitate hydratase (EC 4.2.1.3); 2-methylisocitrate dehydratase (EC 4.2.1.99). Genes: BA1DRAFT_01501 (A0A022PK35)
  citrate = D-threo-isocitrate [RHEA:10336]
  (2S,3R)-3-hydroxybutane-1,2,3-tricarboxylate = 2-methyl-cis-aconitate + H2O [RHEA:17941]

Sub-pathway: succinate from succinyl-CoA (ligase route)
Step 1 of 1: succinate--CoA ligase (ADP-forming) (EC 6.2.1.5); succinate--CoA ligase (GDP-forming) (EC 6.2.1.4). Genes: sucD (BA1DRAFT_03200, A0A022PDM1), sucC (BA1DRAFT_03201, A0A022PH56)
  succinate + ATP + CoA = succinyl-CoA + ADP + phosphate [RHEA:17661]
  GTP + succinate + CoA = succinyl-CoA + GDP + phosphate [RHEA:22120]

Sub-pathway: fumarate from succinate (eukaryal route)
Step 1 of 1: succinate dehydrogenase (EC 1.3.5.1). Genes: BA1DRAFT_03205 (A0A022PDM8)
  a quinone + succinate = fumarate + a quinol [RHEA:40523]

Sub-pathway: (S)-malate from fumarate
Step 1 of 1: fumarate hydratase (EC 4.2.1.2). Genes: fumC (BA1DRAFT_00776, A0A022PMD5)
  (S)-malate = fumarate + H2O [RHEA:12460]

Not placed at a step:
Other members. Genes: BA1DRAFT_03206 (A0A022PH60)

Pathway: tricarboxylic acid cycle (carbohydrate metabolism) in Photorhabdus aegyptia.
